TCA cycle II (plants and fungi)

Organism: Glycine max
Source: SoyCyc table of 20230103 (computationally predicted pathway/genome database)

Steps:
1. fumarate + H2O <=> (S)-malate (EC 4.2.1.2; FUMHYDR-RXN)
   enzyme: fumarase C, encoded by Glyma.02G015800, Glyma.02G015700, Glyma.10G016200, Glyma.11G155200, Glyma.05G065550
   follows step 9
2. (S)-malate + NAD+ <=> oxaloacetate + NADH + H+ (EC 1.1.1.37; MALATE-DEH-RXN)
   enzyme: malate dehydrogenase, encoded by Glyma.17G100600, Glyma.02G005500, Glyma.12G159300, Glyma.10G006500, Glyma.08G063800, Glyma.01G197700, Glyma.07G185400, Glyma.11G043900, Glyma.13G104800, Glyma.05G026300, Glyma.06G231500, Glyma.15G223650, Glyma.05G091000, Glyma.03G102900
3. acetyl-CoA + H2O + oxaloacetate => citrate + coenzyme A + H+ (EC 2.3.3.3, 2.3.3.16, 2.3.3.1; CITSYN-RXN)
   enzyme: citrate synthase, encoded by Glyma.02G288500, Glyma.08G157700, Glyma.08G311200, Glyma.15G268500, Glyma.14G026400, Glyma.18G104400
4. citrate <=> cis-aconitate + H2O (EC 4.2.1.3; ACONITATEDEHYDR-RXN)
   enzyme: citrate hydro-lyase (cis-aconitate-forming), encoded by Glyma.12G171900, Glyma.12G098900, Glyma.12G193800, Glyma.10G136750, Glyma.01G053900, Glyma.01G162800, Glyma.01G216100, Glyma.11G080600, Glyma.11G165500, Glyma.13G308700, Glyma.06G305700, Glyma.19G036450
5. cis-aconitate + H2O <=> D-threo-isocitrate (EC 4.2.1.3; ACONITATEHYDR-RXN)
   enzyme: cis-aconitate hydratase, encoded by Glyma.12G171900, Glyma.12G098900, Glyma.12G193800, Glyma.10G136750, Glyma.01G053900, Glyma.01G162800, Glyma.01G216100, Glyma.11G080600, Glyma.11G165500, Glyma.13G308700, Glyma.06G305700, Glyma.19G036450
6. NAD+ + D-threo-isocitrate => 2-oxoglutarate + NADH + CO2 (EC 1.1.1.286, 1.1.1.41; ISOCITRATE-DEHYDROGENASE-NAD+-RXN)
   enzyme: isocitrate dehydrogenase, encoded by Glyma.16G118900, Glyma.02G042100, Glyma.10G058100, Glyma.11G084000, Glyma.13G144900, Glyma.14G001900
7. 2-oxoglutarate + coenzyme A + NAD+ => succinyl-CoA + CO2 + NADH (EC 1.2.1.105; 2OXOGLUTARATEDEH-RXN)
   no enzyme is linked to this step in the database
8. succinyl-CoA + ADP + phosphate <=> succinate + coenzyme A + ATP (EC 6.2.1.5; SUCCCOASYN-RXN)
   enzyme: succinyl-CoA synthetase, encoded by Glyma.16G213200, Glyma.10G039000, Glyma.09G164900, Glyma.13G125400, Glyma.18G157500
9. an electron-transfer quinone + succinate [in] <=> an electron-transfer quinol + fumarate [in] (EC 1.3.5.1; RXN-14971; location: inner membrane (sensu Gram-negative Bacteria))
   enzyme: succinate dehydrogenase, encoded by Glyma.16G026500, Glyma.16G066200, Glyma.04G178200, Glyma.04G179700, Glyma.04G178000, Glyma.17G243600, Glyma.20G018300, Glyma.02G057400, Glyma.12G099000, Glyma.10G134200, Glyma.01G100600, Glyma.01G175600, Glyma.07G057502, Glyma.11G067800, Glyma.14G081700, Glyma.06G185100, Glyma.06G305600, Glyma.19G080600

Genes (66): Glyma.02G015800, Glyma.02G015700, Glyma.10G016200, Glyma.11G155200, Glyma.05G065550, Glyma.17G100600, Glyma.02G005500, Glyma.12G159300, Glyma.10G006500, Glyma.08G063800, Glyma.01G197700, Glyma.07G185400, Glyma.11G043900, Glyma.13G104800, Glyma.05G026300, Glyma.06G231500, Glyma.15G223650, Glyma.05G091000, Glyma.03G102900, Glyma.02G288500, Glyma.08G157700, Glyma.08G311200, Glyma.15G268500, Glyma.14G026400, Glyma.18G104400, Glyma.12G171900, Glyma.12G098900, Glyma.12G193800, Glyma.10G136750, Glyma.01G053900, Glyma.01G162800, Glyma.01G216100, Glyma.11G080600, Glyma.11G165500, Glyma.13G308700, Glyma.06G305700, Glyma.19G036450, Glyma.16G118900, Glyma.02G042100, Glyma.10G058100, Glyma.11G084000, Glyma.13G144900, Glyma.14G001900, Glyma.16G213200, Glyma.10G039000, Glyma.09G164900, Glyma.13G125400, Glyma.18G157500, Glyma.16G026500, Glyma.16G066200, Glyma.04G178200, Glyma.04G179700, Glyma.04G178000, Glyma.17G243600, Glyma.20G018300, Glyma.02G057400, Glyma.12G099000, Glyma.10G134200, Glyma.01G100600, Glyma.01G175600, Glyma.07G057502, Glyma.11G067800, Glyma.14G081700, Glyma.06G185100, Glyma.06G305600, Glyma.19G080600

Identifier: PWY-5690
Synonyms: TCA cycle -- aerobic respiration; tricarboxylic acid cycle; citric acid cycle; Szent-Gyorgyi-Krebs cycle; Krebs cycle
Pathway class: TCA cycle
Part of: superpathway of cytosolic glycolysis (plants), pyruvate dehydrogenase and TCA cycle
Evidence in the reference record: computational

Summary (from the reference record of this pathway):
One of the main differences between the eukaryotic TCA cycle (described in this pathway) and the prokaryotic TCA cycle I (prokaryotic) is that the later contains an alternative route between (S)-malate and oxaloacetate, catalyzed by the enzyme malate:quinone oxidoreductase (EC 1.1.99.16). That enzyme is found in some bacteria, but is absence from most eukaryotes, in which the reaction is catalyzed only by the mitochondrial malate dehydrogenase (EC 1.1.1.37). Another difference concerns the enzyme isocitrate dehydrogenase. Prokaryotes possess only an isocitrate dehydrogenase (NADP-dependent) form, which supports both respiration via the TCA cycle and glutamate biosynthesis for anabolic reactions. Eukaryotes, on the other hand, have two types of the enzyme - NADP-dependent forms (EC 1.1.1.42) and NAD-dependent forms (EC 1.1.1.41). It has been shown that the NADP-dependent enzymes are involved primarily in glutamate biosynthesis, while the NAD-dependent enzymes are involved in respiration [PMID 2198251].
